Ligand: MEPE
Organism: Pan troglodytes

Receptors in cell-cell communication lists:
- PHEX: listed by ConnectomeDB2025; inferred from the human pair; PMID 15664000